Organism: Cyclobacterium lianum. Proteins placed by automatic annotation (unreviewed entries).

Sub-pathway: L-threonine from L-aspartate
Step 1 of 5: aspartate kinase (EC 2.7.2.4). Genes: SAMN04488057_102326 (A0A1M7K7D7), SAMN04488057_11036 (A0A1M7PR69)
  L-aspartate + ATP = 4-phospho-L-aspartate + ADP [RHEA:23776]
Step 1 of 5: aspartate kinase (EC 2.7.2.4); homoserine dehydrogenase (EC 1.1.1.3). Genes: SAMN04488057_12337 (A0A1M7QS73)
  L-aspartate + ATP = 4-phospho-L-aspartate + ADP [RHEA:23776]
  L-homoserine + NAD(+) = L-aspartate 4-semialdehyde + NADH + H(+) [RHEA:15757]
  L-homoserine + NADP(+) = L-aspartate 4-semialdehyde + NADPH + H(+) [RHEA:15761]
Step 2 of 5: aspartate-semialdehyde dehydrogenase (EC 1.2.1.11). Genes: asd (SAMN04488057_1139, A0A1M7Q149)
  L-aspartate 4-semialdehyde + phosphate + NADP(+) = 4-phospho-L-aspartate + NADPH + H(+) [RHEA:24284]
Step 4 of 5: homoserine kinase (EC 2.7.1.39). Genes: thrB (SAMN04488057_12336, A0A1M7QSD6)
  L-homoserine + ATP = O-phospho-L-homoserine + ADP + H(+) [RHEA:13985]
Step 5 of 5: threonine synthase (EC 4.2.3.1). Genes: SAMN04488057_12335 (A0A1M7QSS8)
  O-phospho-L-homoserine + H2O = L-threonine + phosphate [RHEA:10840]

Pathway: L-threonine biosynthesis (amino-acid biosynthesis) in Cyclobacterium lianum.
